Pyrroloquinoline quinone biosynthesis in Bradyrhizobium pachyrhizi

Class: Cofactor biosynthesis. Proteins placed by automatic annotation (unreviewed entries).

Member: pyrroloquinoline-quinone synthase (EC 1.3.3.11). Genes: pqqC (GPL21_19880, A0A844STZ2)
  6-(2-amino-2-carboxyethyl)-7,8-dioxo-1,2,3,4,7,8-hexahydroquinoline-2,4-dicarboxylate + 3 O2 = pyrroloquinoline quinone + 2 H2O2 + 2 H2O + H(+) [RHEA:10692]
Member: PqqA peptide cyclase (EC 1.21.98.4). Genes: pqqE (GPL21_19890, A0A844SNL7)
  [PQQ precursor protein] + S-adenosyl-L-methionine = E-Y cross-linked-[PQQ precursor protein] + 5'-deoxyadenosine + L-methionine + H(+) [RHEA:56836]
Other members. Genes: pqqA (GPL21_19295, A0A0R3BM68), pqqB (GPL21_19875, A0A844SJJ7), pqqD (GPL21_19885, A0A844SPG3), pqqA (GPL21_19870, A0A844SVI2)
